L-glutamate biosynthesis V

Organism: Zea mays Oh43
Source: MaizeGDB_E2P2_Oh43 E2P2 pathway table (computationally predicted pathway/genome database)

Identifier: PWY-4341
Pathway class: L-glutamate Biosynthesis
Evidence in the reference record: computational

Summary (from the reference record of this pathway):
Glutamate synthase (glutamine-oxoglutarate aminotransferase, GOGAT) is an important enzyme involved in ammonia (nitrogen) assimilation. Arabidopsis, like many other plants, has both NADH-dependent and Ferredoxin-dependent GOGAT (Fd-GOGAT). The ferredoxin-dependent GOGAT is the predominant form found in Arabidopsis. There are two genes in Arabidopsis encoding Fd-GOGAT. GLU1 is primarily expressed in the leaves and its expression is induced by light and sucrose, whereas GLU2 is preferentially expressed in roots. GLU1 plays a major role in assimilating the large amount of ammonia released from photorespiration and is also involved in primary nitrogen assimilation in leaves. GLU2 may be involved in primary nitrogen assimilation in roots.

Steps:
1. 2 L-glutamate + 2 oxidized ferredoxin [iron-sulfur] cluster <=> 2-oxoglutarate + L-glutamine + 2 reduced ferredoxin [iron-sulfur] cluster + 2 H+ (EC 1.4.7.1; GLUTAMATE-SYNTHASE-FERREDOXIN-RXN)
   enzyme: glutamate synthase (ferredoxin), encoded by Zm00039ab336480

Genes (1): Zm00039ab336480
